EMBL GEMs Vibrio alginolyticus NBRC 15630 ATCC 17749: Sulfur metabolism
Organism: Vibrio alginolyticus NBRC 15630 ATCC 17749
3 reactions and 4 genes.
The model file names no subsystems; reactions are grouped by the subsystem or pathway that their identifiers have in BiGG, VMH, KEGG or MetaCyc, so a group may be only a fragment of its pathway.

1. FMNH2 dependent monooxygenase
   Reduced FMN + O2 + Taurine => Aminoacetaldehyde + FMN + H+ + H2O + Sulfite  (cytosol)

2. Aminoacetaldehyde oxidation
   Aminoacetaldehyde + H2O + NAD+ => Glycine + 2 H+ + NADH  (cytosol)
   Genes: WP_017821351.1 or WP_021033873.1

3. Sulfite reductase (NADPH2), EC 1.8.1.2
   5 H+ + 3 NADPH + Sulfite => 3 H2O + Hydrogen sulfide + 3 NADP+  (cytosol)
   Genes: WP_017821724.1 and WP_017821725.1